Organism: Hordeum vulgare
Source: MapMan bin assignment (PLAZA 5.0)

Genes assigned to this bin (23):
Horvu_MOREX_1H01G076100, Horvu_MOREX_1H01G357500, Horvu_MOREX_1H01G519600, Horvu_MOREX_2H01G368500, Horvu_MOREX_2H01G526800, Horvu_MOREX_2H01G697000, Horvu_MOREX_2H01G707600, Horvu_MOREX_3H01G484900, Horvu_MOREX_3H01G553000, Horvu_MOREX_4H01G165300, Horvu_MOREX_4H01G286300, Horvu_MOREX_4H01G371300, Horvu_MOREX_4H01G442200, Horvu_MOREX_5H01G246900, Horvu_MOREX_5H01G370500, Horvu_MOREX_5H01G586700, Horvu_MOREX_5H01G669600, Horvu_MOREX_6H01G335600, Horvu_MOREX_6H01G469900, Horvu_MOREX_7H01G098000, Horvu_MOREX_7H01G397400, Horvu_MOREX_7H01G665100, Horvu_MOREX_7H01G700900

MapMan bin: RNA biosynthesis > transcriptional regulation > AP2/ERF  transcription factor superfamily > transcription factor (AP2)
Identifier: 15.5.7.3
Parent bin: RNA biosynthesis > transcriptional regulation > AP2/ERF  transcription factor superfamily
